# Photosynthesis > photophosphorylation > photosystem II > LHC-II complex > component LHCb5

Organism: Sorghum bicolor
Source: MapMan bin assignment (PLAZA 5.0)

Genes assigned to this bin (1):
- LOC8057152 (chlorophyll a-b binding protein CP26, chloroplastic)

Identifier: 1.1.1.1.3
Parent bin: Photosynthesis > photophosphorylation > photosystem II > LHC-II complex
